Organism: Photobacterium halotolerans. Proteins placed by automatic annotation (unreviewed entries).

Sub-pathway: (R)-pantoate from 3-methyl-2-oxobutanoate
Step 1 of 2: 3-methyl-2-oxobutanoate hydroxymethyltransferase (EC 2.1.2.11). Genes: panB (KY46_10145, A0A0F5VCS2)
  (6R)-5,10-methylene-5,6,7,8-tetrahydrofolate + 3-methyl-2-oxobutanoate + H2O = 2-dehydropantoate + (6S)-5,6,7,8-tetrahydrofolate [RHEA:11824]
Step 2 of 2: 2-dehydropantoate 2-reductase (EC 1.1.1.169). Genes: KY46_15285 (A0A0F5V9W1)
  (R)-pantoate + NADP(+) = 2-dehydropantoate + NADPH + H(+) [RHEA:16233]

Sub-pathway: (R)-pantothenate from (R)-pantoate and beta-alanine
Step 1 of 1: pantoate--beta-alanine ligase (AMP-forming) (EC 6.3.2.1). Genes: panC (KY46_10150, A0A0F5VCN1)
  (R)-pantoate + beta-alanine + ATP = (R)-pantothenate + AMP + diphosphate + H(+) [RHEA:10912]

Pathway: (R)-pantothenate biosynthesis (cofactor biosynthesis) in Photobacterium halotolerans.
